Pathway: Gastric acid secretion - Piliocolobus tephrosceles (Ugandan red Colobus)
KEGG pathway pteh04971
Organism: Piliocolobus tephrosceles (Ugandan red Colobus) (Eukaryotes > Animals > Mammals > Primates)
Genes are placed on KEGG's reference pathway by orthology. The organism may not use every step.
Class: Organismal Systems > Digestive system

Interactions and regulation (reference wiring, genes placed by orthology):
* Key: -> activation, -| inhibition, => induced expression, =| repressed expression, --- binding, -+- dissociation, ..> indirect effect, -/- lost interaction, ... state change.
* Acetylcholine -> CHRM3
* CHRM3 -> 111543374 [GNAQ]
* 111543374 [GNAQ] -> PLCB3 group (PLCB3, PLCB2, PLCB4, PLCB1)
* PLCB3 group -> D-myo-Inositol 1,4,5-trisphosphate
* D-myo-Inositol 1,4,5-trisphosphate -> ITPR1/ITPR2/ITPR3
* Diacylglycerol -> PLCB3 group; PRKCA/PRKCB/PRKCG
* PRKCA/PRKCB/PRKCG -> EZR (phosphorylation)
* EZR --- ACTB group (ACTB, ACTG1, 111526135 [ACTB_G1], 111533492 [ACTB_G1], 111546247 [ACTB_G1], 111552124 [ACTB_G1], 113225257 [ACTB_G1])
* GAST -> CCKBR
* CCKBR -> 111543374 [GNAQ]
* Calcium cation -> CALM3 group (CALM3, CALML6, CALM1, CALML4, CALM2, CALML3, CALML5, 111527468 [CALM], 111540495 [CALM], 111549204 [CALM], 111552555 [CALM], 111552915 [CALM], 111553144 [CALM], 111554058 [CALM])
* CALM3 group -> CAMK2G group (CAMK2G, CAMK2D, CAMK2B, CAMK2A); MYLK3/MYLK2/MYLK4
* SST -> SSTR2
* SSTR2 -> GNAI1/GNAI2/GNAI3
* GNAI1/GNAI2/GNAI3 -| ADCY2 group (ADCY2, ADCY3, ADCY4, ADCY5, ADCY6, ADCY7, ADCY8, ADCY9)
* ADCY2 group -> 3',5'-Cyclic AMP
* 3',5'-Cyclic AMP -> PRKACA/PRKACB/PRKACG
* 3',5'-Cyclic AMP -> KCNE2/KCNQ1; KCNJ1 group (KCNJ1, KCNJ2, KCNJ10, KCNJ15, KCNJ16) (indirect effect)
* PRKACA/PRKACB/PRKACG -> EZR (phosphorylation)
* Histamine -> HRH2
* HRH2 -> GNAS/111555638 [GNAS]
* GNAS/111555638 [GNAS] -> ADCY2 group

Genes:
* MYLK3 (111524418): myosin light chain kinase 3 isoform X1 [K00907; EC 2.7.11.18]
* MYLK2 (111548207): myosin light chain kinase 2, skeletal/cardiac muscle [K00907; EC 2.7.11.18]
* MYLK4 (111548560): myosin light chain kinase family member 4 [K00907; EC 2.7.11.18]
* ATP1A3 (111530437): sodium/potassium-transporting ATPase subunit alpha-3 isoform X1 [K01539; EC 7.2.2.13]
* ATP1A2 (111543868): sodium/potassium-transporting ATPase subunit alpha-2 isoform X1 [K01539; EC 7.2.2.13]
* 111543869: sodium/potassium-transporting ATPase subunit alpha-4 [K01539; EC 7.2.2.13]
* ATP1A1 (111549608): sodium/potassium-transporting ATPase subunit alpha-1 isoform X1 [K01539; EC 7.2.2.13]
* ATP1B3 (111526417): sodium\/potassium-transporting ATPase subunit beta-3 [K01540]
* ATP1B2 (111527101): sodium\/potassium-transporting ATPase subunit beta-2 [K01540]
* ATP1B4 (111535914): protein ATP1B4 isoform X1 [K01540]
* ATP1B1 (111539314): sodium\/potassium-transporting ATPase subunit beta-1 [K01540]
* 111549303: sodium\/potassium-transporting ATPase subunit beta-3 [K01540]
* ATP4A (111529928): potassium-transporting ATPase alpha chain 1 [K01542; EC 7.2.2.19]
* ATP4B (111546384): potassium-transporting ATPase subunit beta [K01543; EC 7.2.2.19]
* CALM3 (111520111): calmodulin-3 isoform X2 [K02183]
* 111527468: calmodulin-like [K02183]
* CALML6 (111533474): calmodulin-like protein 6 [K02183]
* CALM1 (111538211): calmodulin-1 [K02183]
* 111540495: calmodulin [K02183]
* CALML4 (111548339): LOW QUALITY PROTEIN: calmodulin-like protein 4 [K02183]
* 111549204: calmodulin-alpha-like [K02183]
* CALM2 (111550424): calmodulin-2 [K02183]
* 111552555: calmodulin-like [K02183]
* 111552915: calmodulin-like [K02183]
* 111553144: calmodulin-alpha-like [K02183]
* 111554058: calmodulin-like [K02183]
* CALML3 (111554863): calmodulin-like protein 3 [K02183]
* CALML5 (111554874): calmodulin-like protein 5 [K02183]
* PRKCA (111542503): protein kinase C alpha type isoform X1 [K02677; EC 2.7.11.13]
* CHRM3 (111545229): muscarinic acetylcholine receptor M3 [K04131]
* HRH2 (111521623): histamine receptor H2 [K04150]
* CCKBR (111524689): cholecystokinin B receptor [K04195]
* SSTR2 (111542470): somatostatin receptor 2 [K04218]
* PRKACA (111523821): LOW QUALITY PROTEIN: cAMP-dependent protein kinase catalytic subunit alpha [K04345; EC 2.7.11.11]
* PRKACB (111540404): cAMP-dependent protein kinase catalytic subunit beta isoform X1 [K04345; EC 2.7.11.11]
* PRKACG (111543418): cAMP-dependent protein kinase catalytic subunit gamma isoform X1 [K04345; EC 2.7.11.11]
* CAMK2G (111537843): calcium/calmodulin-dependent protein kinase type II subunit gamma isoform X1 [K04515; EC 2.7.11.17]
* CAMK2D (111547908): calcium/calmodulin-dependent protein kinase type II subunit delta isoform X1 [K04515; EC 2.7.11.17]
* CAMK2B (111552236): calcium/calmodulin-dependent protein kinase type II subunit beta isoform X1 [K04515; EC 2.7.11.17]
* CAMK2A (111552636): calcium/calmodulin-dependent protein kinase type II subunit alpha isoform X1 [K04515; EC 2.7.11.17]
* GNAI1 (111552452): guanine nucleotide-binding protein G(i) subunit alpha-1 [K04630]
* GNAI2 (111555442): guanine nucleotide-binding protein G(i) subunit alpha-2 [K04630]
* GNAI3 (111556065): guanine nucleotide-binding protein G(i) subunit alpha [K04630]
* GNAS (111555637): guanine nucleotide-binding protein G(s) subunit alpha isoform X6 [K04632]
* 111555638: neuroendocrine secretory protein 55 [K04632]
* 111543374: guanine nucleotide-binding protein G(q) subunit alpha [K04634]
* KCNE2 (111525513): potassium voltage-gated channel subfamily E member 2 [K04896]
* KCNK2 (111537013): potassium channel subfamily K member 2 isoform X1 [K04913]
* KCNK10 (111538125): potassium channel subfamily K member 10 isoform X1 [K04920]
* KCNQ1 (111520587): potassium voltage-gated channel subfamily KQT member 1 isoform X1 [K04926]
* ITPR1 (111546970): inositol 1,4,5-trisphosphate receptor type 1 isoform X1 [K04958]
* ITPR2 (111540617): inositol 1,4,5-trisphosphate receptor type 2 isoform X1 [K04959]
* ITPR3 (111543148): inositol 1,4,5-trisphosphate receptor type 3 [K04960]
* KCNJ1 (111540330): ATP-sensitive inward rectifier potassium channel 1 isoform X1 [K04995]
* KCNJ2 (111542475): inward rectifier potassium channel 2 [K04996]
* KCNJ10 (111543864): ATP-sensitive inward rectifier potassium channel 10 [K05003]
* KCNJ15 (111525954): ATP-sensitive inward rectifier potassium channel 15 [K05008]
* KCNJ16 (111542270): inward rectifier potassium channel 16 [K05009]
* CFTR (111553406): cystic fibrosis transmembrane conductance regulator [K05031; EC 5.6.1.6]
* SST (111544272): somatostatin [K05237]
* 111526135: actin, cytoplasmic 2-like [K05692]
* ACTB (111530610): actin, cytoplasmic 1 [K05692]
* 111533492: actin, cytoplasmic 1 [K05692]
* ACTG1 (111542306): actin, cytoplasmic 2 [K05692]
* 111546247: actin, cytoplasmic 1-like [K05692]
* 111552124: actin, cytoplasmic 2 [K05692]
* 113225257: actin, cytoplasmic 2 [K05692]
* SLC9A1 (111547635): solute carrier family 9 (sodium/hydrogen exchanger), member 1 [K05742]
* PLCB3 (111522292): 1-phosphatidylinositol 4,5-bisphosphate phosphodiesterase beta-3 [K05858; EC 3.1.4.11]
* PLCB2 (111524236): 1-phosphatidylinositol 4,5-bisphosphate phosphodiesterase beta-2 isoform X1 [K05858; EC 3.1.4.11]
* PLCB4 (111546451): 1-phosphatidylinositol 4,5-bisphosphate phosphodiesterase beta-4 [K05858; EC 3.1.4.11]
* PLCB1 (111546452): 1-phosphatidylinositol 4,5-bisphosphate phosphodiesterase beta-1 isoform X1 [K05858; EC 3.1.4.11]
* EZR (111538579): ezrin isoform X1 [K08007]
* ADCY2 (111546755): adenylate cyclase type 2 [K08042; EC 4.6.1.1]
* ADCY3 (111554419): adenylate cyclase type 3 isoform X1 [K08043; EC 4.6.1.1]
* ADCY4 (111552878): adenylate cyclase type 4 isoform X1 [K08044; EC 4.6.1.1]
* ADCY5 (111544335): adenylate cyclase type 5 [K08045; EC 4.6.1.1]
* ADCY6 (111542054): adenylate cyclase type 6 isoform X1 [K08046; EC 4.6.1.1]
* ADCY7 (111541238): adenylate cyclase type 7 isoform X1 [K08047; EC 4.6.1.1]
* ADCY8 (111549769): adenylate cyclase type 8 isoform X1 [K08048; EC 4.6.1.1]
* ADCY9 (111551667): adenylate cyclase type 9 isoform X1 [K08049; EC 4.6.1.1]
* GAST (111537395): gastrin [K13768]
* SLC4A2 (111551517): solute carrier family 4 (anion exchanger), member 2 [K13855]
* SLC9A4 (111542121): solute carrier family 9 (sodium/hydrogen exchanger), member 4 [K13961]
* SLC26A7 (111549730): solute carrier family 26 (anion exchange transporter), member 7 [K13962]
* CA2 (111553185): carbonic anhydrase 2 isoform X1 [K18245; EC 4.2.1.1]
* PRKCB (111524197): protein kinase C beta type isoform X1 [K19662; EC 2.7.11.13]
* PRKCG (111530493): protein kinase C gamma type isoform X1 [K19663; EC 2.7.11.13]
